Pathway: Fructose and mannose metabolism - Corynebacterium gottingense
KEGG pathway cgoi00051
Organism: Corynebacterium gottingense (Prokaryotes > Bacteria > Actinomycetota > Corynebacterium)
Projected from a reference pathway through KEGG orthologs, so not all of it need apply to this organism.
Only part of this genome's gene assignments is listed here.
Class: Metabolism > Carbohydrate metabolism

GDP-Man biosynthesis, Fru-6P => GDP-Man (module M01000, complete in this genome):
1) D-Fructose 6-phosphate <=> D-Mannose 6-phosphate. D-Mannose 6-phosphate <=> D-Fructose 6-phosphate (R00772, EC 5.3.1.8). Catalysed by mannose-6-phosphate isomerase: manA (CGOTT_02815).
2) D-Mannose 6-phosphate <=> D-Mannose 1-phosphate (R01818, EC 5.4.2.8). Catalysed by phosphomannomutase: algC (CGOTT_02805).
3) D-Mannose 1-phosphate => GDP-mannose. GTP + D-Mannose 1-phosphate <=> Diphosphate + GDP-mannose (R00885, EC 2.7.7.13). Catalysed by mannose-1-phosphate guanylyltransferase: hddC (CGOTT_02785).

Further reactions:
  D-Fructose 6-phosphate => D-Fructose 1,6-bisphosphate. ATP + D-Fructose 6-phosphate <=> ADP + D-Fructose 1,6-bisphosphate (R00756, EC 2.7.1.11). Catalysed by ATP-dependent phosphofructokinase / diphosphate-dependent phosphofructokinase: pfkA (CGOTT_05080).
  D-Fructose 1,6-bisphosphate => D-Fructose 6-phosphate. D-Fructose 1,6-bisphosphate + H2O <=> D-Fructose 6-phosphate + Orthophosphate (R00762, EC 3.1.3.11). Catalysed by fructose-1,6-bisphosphatase II: glpX (CGOTT_04100).
  D-Fructose 6-phosphate <=> D-Fructose 1,6-bisphosphate. Diphosphate + D-Fructose 6-phosphate <=> Orthophosphate + D-Fructose 1,6-bisphosphate (R00764, EC 2.7.1.90). Catalysed by ATP-dependent phosphofructokinase / diphosphate-dependent phosphofructokinase: pfkA.
  D-Fructose 1,6-bisphosphate <=> D-Glyceraldehyde 3-phosphate. D-Fructose 1,6-bisphosphate <=> Glycerone phosphate + D-Glyceraldehyde 3-phosphate (R01068, EC 4.1.2.13). Catalysed by fructose-bisphosphate aldolase, class II: fba (CGOTT_10375).
  D-Glyceraldehyde 3-phosphate <=> Glycerone phosphate (R01015, EC 5.3.1.1). Catalysed by triosephosphate isomerase (TIM): tpiA (CGOTT_06240).
  D-Fructose 1-phosphate <=> Glycerone phosphate + D-Glyceraldehyde (R02568, EC 4.1.2.13). Catalysed by fructose-bisphosphate aldolase, class II: fba.
  D-Fructose 1-phosphate => D-Fructose 1,6-bisphosphate. ATP + D-Fructose 1-phosphate <=> ADP + D-Fructose 1,6-bisphosphate (R13203, EC 2.7.1.56). Catalysed by 1-phosphofructokinase: lacC (CGOTT_06905).
  D-Fructose => D-Fructose 1-phosphate. Protein N(pi)-phospho-L-histidine + D-Fructose <=> Protein histidine + D-Fructose 1-phosphate (R03232, EC 2.7.1.202). Catalysed by fructose PTS system EIIBC or EIIC component: fruA (CGOTT_06910).
  D-Allose 6-phosphate <=> D-Allulose 6-phosphate (R09030, EC 5.3.1.6). Catalysed by ribose 5-phosphate isomerase B: rpiB (CGOTT_09280).
  Mannitol <=> D-Fructose. Mannitol + NAD+ <=> D-Fructose + NADH + H+ (R00868, EC 1.1.1.67). Catalysed by mannitol 2-dehydrogenase: mtlK (CGOTT_11685).

Modules complete in this genome:
  GDP-Man biosynthesis, Fru-6P => GDP-Man (M01000)
